Gluconeogenesis in Halomonas korlensis

Class: Carbohydrate biosynthesis. Proteins placed by automatic annotation (unreviewed entries).

Member: pyruvate, water dikinase (EC 2.7.9.2). Genes: SAMN04487955_101219 (A0A1I7F3U8), SAMN04487955_101542 (A0A1I7FJS0)
  pyruvate + ATP + H2O = phosphoenolpyruvate + AMP + phosphate + 2 H(+) [RHEA:11364]
Member: glucose-6-phosphate isomerase (EC 5.3.1.9). Genes: pgi (SAMN04487955_102373, A0A1I7G9K7), pgi (SAMN04487955_105115, A0A1I7HVB4)
  alpha-D-glucose 6-phosphate = beta-D-fructose 6-phosphate [RHEA:11816]
Member: triose-phosphate isomerase (EC 5.3.1.1). Genes: tpiA (SAMN04487955_11631, A0A1I7K9I2)
  D-glyceraldehyde 3-phosphate = dihydroxyacetone phosphate [RHEA:18585]
Member: phosphoenolpyruvate carboxykinase (ATP) (EC 4.1.1.49). Genes: pckA (SAMN04487955_102199, A0A1I7G2J3)
  oxaloacetate + ATP = phosphoenolpyruvate + ADP + CO2 [RHEA:18617]
